Amino acid biosynthesis

Organism: Papaver somniferum
Source: Plant Reactome R-PSO-5655122; GO: amino acid biosynthetic process (GO:0008652)

Inferred computationally, by protein orthology, from the curated rice pathway; names of forms and residue numbers follow that pathway's proteins.

Part of: Amino acid metabolism
Contains the pathways:
- Alanine biosynthesis III
- Beta-alanine biosynthesis I
- Beta-alanine biosynthesis II
- Beta-alanine biosynthesis III
- Beta-alanine betaine biosynthesis
- Arginine biosynthesis
- Arginine biosynthesis II (acetyl cycle)
- Arginine degradation
- Asparagine biosynthesis
- Asparagine biosynthesis III
- Aspartate biosynthesis I
- Canavanine biosynthesis
- Citrulline biosynthesis
- Cysteine biosynthesis I
- Glutamate biosynthesis I
- Glutamate biosynthesis IV
- Glutamate biosynthesis V
- Glutamine biosynthesis I
- Glycine biosynthesis I
- Histidine biosynthesis I
- Homocysteine biosynthesis
- Homoserine biosynthesis
- Isoleucine biosynthesis from threonine
- Leucine biosynthesis
- Lysine biosynthesis I
- Lysine biosynthesis II
- Lysine biosynthesis VI
- Methionine biosynthesis II
- Ornithine biosynthesis
- Phenylalanine biosynthesis I
- Tryptophan biosynthesis
- Proline biosynthesis I
- Proline biosynthesis V (from arginine)
- Threonine biosynthesis from homoserine
- Valine biosynthesis
- Chorismate biosynthesis
- Glycine betaine biosynthesis III

Genes (sub-pathways included) (251): C5167_002921, C5167_005982, C5167_006779, C5167_008717, C5167_008764, C5167_010208, C5167_013091, C5167_014223, C5167_022670, C5167_023162, C5167_025266, C5167_025498, C5167_031517, C5167_033478, C5167_033954, C5167_040410, C5167_041312, C5167_041313, C5167_043092, C5167_043093, C5167_043429, C5167_044131, C5167_044139, C5167_044140, C5167_046141, C5167_047050, C5167_048526, C5167_050609, C5167_051092, LOC113271416, LOC113271586, LOC113272418, LOC113272950, LOC113273556, LOC113273926, LOC113273978, LOC113274784, LOC113275050, LOC113275088, LOC113275235, LOC113275686, LOC113275687, LOC113275688, LOC113276006, LOC113276196, LOC113276374, LOC113278123, LOC113281124, LOC113281164, LOC113281309, LOC113281603, LOC113281924, LOC113281926, LOC113281927, LOC113281933, LOC113282333, LOC113282685, LOC113282852, LOC113283060, LOC113283205, LOC113283239, LOC113283402, LOC113283407, LOC113283419, LOC113283938, LOC113284019, LOC113284020, LOC113284643, LOC113284644, LOC113285968, LOC113286228, LOC113286742, LOC113286767, LOC113286808, LOC113286853, LOC113286937, LOC113287023, LOC113287315, LOC113287327, LOC113287338, LOC113287557, LOC113288149, LOC113288220, LOC113288944, LOC113289286, LOC113289398, LOC113289560, LOC113289586, LOC113290933, LOC113293997, LOC113294104, LOC113294675, LOC113295043, LOC113295070, LOC113295089, LOC113295260, LOC113295332, LOC113295425, LOC113295522, LOC113296815, LOC113296976, LOC113297005, LOC113297034, LOC113297036, LOC113297237, LOC113297314, LOC113297378, LOC113297874, LOC113298183, LOC113298350, LOC113298451, LOC113298568, LOC113298729, LOC113298749, LOC113298898, LOC113299164, LOC113299348, LOC113299373, LOC113299622, LOC113299889, LOC113300244, LOC113301081, LOC113301710, LOC113301889, LOC113302191, LOC113302249, LOC113302297, LOC113303001, LOC113303185, LOC113303947, LOC113303948, LOC113304613, LOC113304708, LOC113304907, LOC113305132, LOC113305926, LOC113306918, LOC113307582, LOC113307880, LOC113308035, LOC113308039, LOC113308110, LOC113308795, LOC113309085, LOC113309715, LOC113309744, LOC113309864, LOC113310001, LOC113310062, LOC113310207, LOC113310237, LOC113310303, LOC113310324, LOC113310343, LOC113310388, LOC113310494, LOC113310554, LOC113310798, LOC113312557, LOC113312606, LOC113312611, LOC113313236, LOC113313433, LOC113313542, LOC113313595, LOC113313787, LOC113314201, LOC113315499, LOC113315818, LOC113317058, LOC113317308, LOC113317662, LOC113317948, LOC113317979, LOC113317991, LOC113318009, LOC113318056, LOC113318420, LOC113318485, LOC113318550, LOC113318636, LOC113318940, LOC113319398, LOC113319516, LOC113319603, LOC113320194, LOC113320268, LOC113320503, LOC113320821, LOC113320889, LOC113320934, LOC113320991, LOC113321843, LOC113321846, LOC113321897, LOC113322299, LOC113322337, LOC113322386, LOC113322550, LOC113322788, LOC113323122, LOC113323772, LOC113324145, LOC113325382, LOC113325398, LOC113326746, LOC113329168, LOC113334119, LOC113336154, LOC113336746, LOC113346767, LOC113347126, LOC113347152, LOC113347328, LOC113347448, LOC113347505, LOC113348271, LOC113348290, LOC113348463, LOC113348501, LOC113348705, LOC113348796, LOC113349091, LOC113349126, LOC113349518, LOC113349748, LOC113350029, LOC113350053, LOC113350141, LOC113350154, LOC113350417, LOC113350549, LOC113350725, LOC113352867, LOC113353083, LOC113353418, LOC113355938, LOC113356183, LOC113356303, LOC113356566, LOC113356601, LOC113356609, LOC113357258, LOC113357290, LOC113358079, LOC113358466, LOC113358546, LOC113358614, LOC113358753, LOC113360269, LOC113360681